Glycerolipid metabolism in Caryophanon tenue DSM 14152
Subsystem of EMBL GEMs Caryophanon tenue DSM 14152, a genome-scale metabolic model of Caryophanon tenue DSM 14152. It holds 3 reactions and 5 genes.
The model file names no subsystems; reactions are grouped by the subsystem or pathway that their identifiers have in BiGG, VMH, KEGG or MetaCyc, so a group may be only a fragment of its pathway.

1. Alcohol dehydrogenase  glycerol  NADP (ALCD19y), EC 1.1.1.72
   D-Glyceraldehyde + H+ + NADPH -> Glycerol + NADP+  (cytosol)
   Genes: WP_066543549.1

2. Dihydroxyacetone kinase (DHAK), EC 2.7.1.29
   ATP + Dihydroxyacetone -> ADP + Dihydroxyacetone phosphate + H+  (cytosol)
   Genes: WP_066544438.1

3. D-Glyceraldehyde dehydrogenase (GLYALDDr), EC 1.2.1.3
   D-Glyceraldehyde + H2O + NAD+ -> (R)-Glycerate + 2 H+ + NADH  (cytosol)
   Genes: WP_066542764.1 or WP_066545201.1 or WP_066546225.1